Inositol phosphate metabolism in Alcaligenes faecalis subsp faecalis NBRC 13111
Subsystem of AGORA2 Alcaligenes faecalis subsp faecalis NBRC 13111, a genome-scale metabolic model of Alcaligenes faecalis subsp faecalis NBRC 13111, version 2.01. It holds 3 reactions and 2 genes.

1. Myo-Inositol 1-Phosphatase (MI1PP), EC 3.1.3.25
   H2O + 1D-myo-inositol 1-phosphate(2-) → myo-inositol + phosphate  (cytosol)
   Genes: g.239717.CDS.1229 or g.239717.CDS.1148

2. Myo-Inositol 3-Phosphatase (MI3PP), EC 3.1.3.25
   H2O + 1D-myo-inositol 3-phosphate(2-) → myo-inositol + phosphate  (cytosol)
   Genes: g.239717.CDS.1229 or g.239717.CDS.1148

3. Myo-Inositol 4-Phosphatase (MI4PP), EC 3.1.3.25
   H2O + 1D-myo-inositol 4-phosphate(2-) → myo-inositol + phosphate  (cytosol)
   Genes: g.239717.CDS.1229 or g.239717.CDS.1148